Pathway: Vitamin B6 metabolism - Leopardus geoffroyi (Geoffroy's cat)
KEGG pathway lgf00750
Organism: Leopardus geoffroyi (Geoffroy's cat) (Eukaryotes > Animals > Mammals > Carnivora)
Derived from the reference map by orthology, which does not show that the pathway is active here.
Class: Metabolism > Metabolism of cofactors and vitamins

Reactions:
2-Oxo-3-hydroxy-4-phosphobutanoate <=> O-Phospho-4-hydroxy-L-threonine. O-Phospho-4-hydroxy-L-threonine + 2-Oxoglutarate <=> 2-Oxo-3-hydroxy-4-phosphobutanoate + L-Glutamate (R05085, EC 2.6.1.52). Catalysed by phosphoserine aminotransferase: PSAT1 (123593610).
Pyridoxine phosphate => Pyridoxal phosphate. Pyridoxine phosphate + Oxygen <=> Hydrogen peroxide + Pyridoxal phosphate (R00278, EC 1.4.3.5). Catalysed by pyridoxamine 5'-phosphate oxidase: PNPO (123603541).
Pyridoxal => Pyridoxal phosphate. ATP + Pyridoxal <=> ADP + Pyridoxal phosphate (R00174, EC 2.7.1.35). Catalysed by pyridoxine kinase: PDXK (123610503).
Pyridoxal phosphate => Pyridoxal. Pyridoxal phosphate + H2O <=> Pyridoxal + Orthophosphate (R00173, EC 3.1.3.74). Catalysed by pyridoxal phosphatase: PDXP (123591737); pyridoxal phosphate phosphatase PHOSPHO2: PHOSPHO2 (123599048).
Pyridoxal => 4-Pyridoxate. Pyridoxal + Oxygen + H2O <=> 4-Pyridoxate + Hydrogen peroxide (R01709, EC 1.2.3.1). Catalysed by aldehyde oxidase: AOX1 (123599293).
Pyridoxine <=> Pyridoxal. Pyridoxine + Oxygen <=> Pyridoxal + Hydrogen peroxide (R01711, EC 1.4.3.5). Catalysed by pyridoxamine 5'-phosphate oxidase: PNPO.
Pyridoxine => Pyridoxine phosphate. ATP + Pyridoxine <=> ADP + Pyridoxine phosphate (R01909, EC 2.7.1.35). Catalysed by pyridoxine kinase: PDXK.
Pyridoxine phosphate => Pyridoxine. Pyridoxine + Orthophosphate <=> Pyridoxine phosphate + H2O (R01911, EC 3.1.3.74). Catalysed by pyridoxal phosphatase: PDXP; pyridoxal phosphate phosphatase PHOSPHO2: PHOSPHO2.
Pyridoxamine phosphate => Pyridoxal phosphate. Pyridoxamine phosphate + H2O + Oxygen <=> Pyridoxal phosphate + Ammonia + Hydrogen peroxide (R00277, EC 1.4.3.5). Catalysed by pyridoxamine 5'-phosphate oxidase: PNPO.
Pyridoxamine <=> Pyridoxal. Pyridoxamine + H2O + Oxygen <=> Pyridoxal + Ammonia + Hydrogen peroxide (R01710, EC 1.4.3.5). Catalysed by pyridoxamine 5'-phosphate oxidase: PNPO.
Pyridoxamine => Pyridoxamine phosphate. ATP + Pyridoxamine <=> ADP + Pyridoxamine phosphate (R02493, EC 2.7.1.35). Catalysed by pyridoxine kinase: PDXK.
Pyridoxamine phosphate => Pyridoxamine. Pyridoxamine + Orthophosphate <=> Pyridoxamine phosphate + H2O (R02494, EC 3.1.3.74). Catalysed by pyridoxal phosphatase: PDXP; pyridoxal phosphate phosphatase PHOSPHO2: PHOSPHO2.
